FAD biosynthesis in Thermodesulfatator autotrophicus

Class: Cofactor biosynthesis. Proteins placed by automatic annotation (unreviewed entries).

Sub-pathway: FAD from FMN
Step 1 of 1: FAD synthase (EC 2.7.7.2); riboflavin kinase (EC 2.7.1.26). Genes: TH606_00320 (A0A177E9X9)
  FMN + ATP + H(+) = FAD + diphosphate [RHEA:17237]
  riboflavin + ATP = FMN + ADP + H(+) [RHEA:14357]
